MapMan bin: Cell cycle organisation > organellar DNA replication > single-stranded DNA (ssDNA) maintenance > ssDNA-binding protein (OSB)
Species: Prasinoderma coloniale
Database: MapMan bin assignment (PLAZA 5.0)
Identifier: 13.5.5.2
Parent bin: Cell cycle organisation > organellar DNA replication > single-stranded DNA (ssDNA) maintenance

Genes assigned to this bin (2):
- PRCOL_00002760
- PRCOL_00006813
